Pathway: cetuximab pharmacodynamics pathway
Species: Chinchilla lanigera
Database: Rat Genome Database Pathway Ontology annotations
Description: The pathway of cetuxiumab-target interaction and of the biochemical or physiological responses to drug. The drug interferes with the epidermal growth factor receptor (EGFR) and is used for the treatment of certain cancer types. Genetic variations can cause differences in the response of the organism to the drug.
Identifier: PW:0002373
Parent terms: is a cetuximab drug pathway
Evidence codes: ISO sequence orthology

Genes annotated directly (1):
- Egfr (epidermal growth factor receptor): ISO from SMPDB
